Organism: Oryza alta
Source: MapMan bin assignment (PLAZA 5.0)

Genes assigned to this bin (4):
GWHGAZTO003021 GWHGAZTO035628 GWHGAZTO055445 GWHGAZTO084561

MapMan bin: Protein biosynthesis > ribosome biogenesis > large ribosomal subunit (LSU) > LSU processome > pre-60S ribosomal subunit nuclear assembly > ARPF2-ARRS1 assembly complex > component ARPF2
Identifier: 17.1.2.2.1.11.1
Parent bin: Protein biosynthesis > ribosome biogenesis > large ribosomal subunit (LSU) > LSU processome > pre-60S ribosomal subunit nuclear assembly > ARPF2-ARRS1 assembly complex
